# Protein export - Neurospora crassa
KEGG pathway ncr03060
Organism: Neurospora crassa (Eukaryotes > Fungi > Ascomycetes > Sordariomycetes)
Genes are placed on KEGG's reference pathway by orthology. The organism may not use every step.
Class: Genetic Information Processing > Folding, sorting and degradation

Genes
oxa-1 (NCU01102): oxidase assembly protein 1 [K03217]
NCU09696: signal recognition particle protein [K03106; EC 3.6.5.4]
NCU08897: protein transporter SEC61 subunit alpha [K10956]
NCU08379: hypothetical protein [K09481]
NCU04127: hypothetical protein [K07342]
NCU06333: translocation protein SEC62 [K12275]
NCU00169: translocation complex component [K09540]
grp78 (NCU03982): glucose regulated protein 78 [K09490; EC 5.6.1.10]
NCU02405: hypothetical protein [K03104]
NCU01455: signal recognition particle protein [K03108]
NCU10927: signal recognition particle protein [K03107]
NCU03485: signal recognition particle sec65 subunit [K03105]
NCU11187: signal sequence receptor alpha subunit [K13431]
NCU08217: SRP receptor beta subunit [K12272]
NCU06717: arsenical pump-driving ATPase [K01551; EC 7.3.2.7, 7.3.-.-]
NCU01190: DUF410 domain-containing protein [K23387]
NCU01585: hypothetical protein [K23388]
NCU10273: Hsc70 cochaperone [K16365]
NCU10034: retrograde vesicle-mediated transporter Get1 [K22384]
NCU06746: hypothetical protein [K22386]
NCU00214: hypothetical protein [K27164]
NCU08743: inorganic phosphate transporter [K27165]
NCU11313: microsomal signal peptidase Spc12 [K12946; EC 3.4.-.-]
NCU04519: microsomal signal peptidase 18 kDa subunit [K13280; EC 3.4.21.89]
NCU17017: mitochondrial inner membrane protease subunit 1 [K09647; EC 3.4.21.-]
NCU16791: mitochondrial inner membrane protease subunit 2 [K09648; EC 3.4.21.-]
